Gluconeogenesis in Aspergillus calidoustus

Class: Carbohydrate biosynthesis. Proteins placed by automatic annotation (unreviewed entries).

Member: pyruvate, water dikinase (EC 2.7.9.2). Genes: ASPCAL12137 (A0A0U5GA59)
  pyruvate + ATP + H2O = phosphoenolpyruvate + AMP + phosphate + 2 H(+) [RHEA:11364]
Member: triose-phosphate isomerase (EC 5.3.1.1). Genes: ASPCAL04654 (A0A0U5C5Q8), ASPCAL00993 (A0A0U5FPK8)
  D-glyceraldehyde 3-phosphate = dihydroxyacetone phosphate [RHEA:18585]
Member: phosphoenolpyruvate carboxykinase (ATP) (EC 4.1.1.49). Genes: ASPCAL06397 (A0A0U5G6W3)
  oxaloacetate + ATP = phosphoenolpyruvate + ADP + CO2 [RHEA:18617]
Member: pyruvate carboxylase (EC 6.4.1.1). Genes: ASPCAL03876 (A0A0U5FVI5)
  hydrogencarbonate + pyruvate + ATP = oxaloacetate + ADP + phosphate + H(+) [RHEA:20844]
